Thiamine metabolism - Calliphora vicina (urban bluebottle blowfly)
KEGG pathway cvj00730
Organism: Calliphora vicina (urban bluebottle blowfly) (Eukaryotes > Animals > Insects > Diptera)
Genes are placed on KEGG's reference pathway by orthology. The organism may not use every step.
Only part of this genome's gene assignments is listed here.
Class: Metabolism > Metabolism of cofactors and vitamins

## Reactions
- Thiamin monophosphate => Thiamine. Thiamin monophosphate + H2O <=> Thiamine + Orthophosphate (R02135, EC 3.1.3.1, 3.1.3.2). Catalysed by alkaline phosphatase: Alp9 (135955720), 135956524, 135957156, Alp11 (135958962), Alp13 (135959264), phu (135959467), 135960382, 135960714, Alp6 (135960935), Alp4 (135963967); low molecular weight phosphotyrosine protein phosphatase: 135955750.
- Thiamine => Thiamin diphosphate. ATP + Thiamine <=> AMP + Thiamin diphosphate (R00619, EC 2.7.6.2). Catalysed by thiamine pyrophosphokinase: 135948806.
- Thiamin diphosphate => Thiamin monophosphate. Thiamin diphosphate + H2O <=> Thiamin monophosphate + Orthophosphate (R00615, EC 3.6.1.15). Catalysed by nucleoside-triphosphatase: 135954590.
- Thiamin diphosphate => Thiamin triphosphate. Thiamin diphosphate + ADP <=> Thiamin triphosphate + AMP (R11319, EC 2.7.4.3). Catalysed by adenylate kinase: Ak1 (135953515), Ak2 (135961754).
- [Enzyme]-cysteine + L-Cysteine => [Enzyme]-S-sulfanylcysteine. [Enzyme]-cysteine + L-Cysteine <=> [Enzyme]-S-sulfanylcysteine + L-Alanine (R07460, EC 2.8.1.7). Catalysed by cysteine desulfurase: Nfs1 (135951447).
